Cellular respiration > oxidative phosphorylation > alternative NAD(P)H dehydrogenase activities
Tarenaya hassleriana, MapMan bin assignment (PLAZA 5.0)

Identifier: 2.4.2
Parent bin: Cellular respiration > oxidative phosphorylation
Child terms with annotated genes: Cellular respiration > oxidative phosphorylation > alternative NAD(P)H dehydrogenase activities > type-II NAD(P)H dehydrogenase activities (5); Cellular respiration > oxidative phosphorylation > alternative NAD(P)H dehydrogenase activities > alternative oxidase (AOx) (4); Cellular respiration > oxidative phosphorylation > alternative NAD(P)H dehydrogenase activities > mitochondrial uncoupling protein (PUMP) (3)

Cellular respiration > oxidative phosphorylation > alternative NAD(P)H dehydrogenase activities > type-II NAD(P)H dehydrogenase activities (5):
THA.LOC104812953, THA.LOC104819353, THA.LOC104800742, THA.LOC104814496, THA.LOC104812710

Cellular respiration > oxidative phosphorylation > alternative NAD(P)H dehydrogenase activities > alternative oxidase (AOx) (4):
THA.LOC104822275, THA.LOC104814432, THA.LOC104819331, THA.LOC104809077

Cellular respiration > oxidative phosphorylation > alternative NAD(P)H dehydrogenase activities > mitochondrial uncoupling protein (PUMP) (3):
THA.LOC104805744, THA.LOC104814900, THA.LOC104799409
